Organism: Sus scrofa

Inferred computationally, by protein orthology, from the curated human pathway; names of forms and residue numbers follow that pathway's proteins.

Steps (the source gives no order):

(1) Export of peptide loaded MHC class I complex to PM
Equation: Ag peptide bound class I MHC [phagocytic vesicle membrane] => Antigen peptide bound class I MHC [plasma membrane]
Where:
  Ag peptide bound class I MHC = complex of oligopeptide fragment, Class I MHC HC:B2M
  Class I MHC HC:B2M = complex of B2M(21-119), Class I MHC heavy chain (MHC HC)
  Class I MHC heavy chain (MHC HC) = any of HLA class I histocompatibility antigen, Cw-7 alpha chain precursor homologue A0A287AJS8, Homologues of HLA class I histocompatibility antigen, alpha chain F precursor, Homologues of HLA class I histocompatibility antigen, alpha chain G precursor, Homologues of class I MHC B7
  Homologues of HLA class I histocompatibility antigen, alpha chain F precursor = any of HLA class I histocompatibility antigen, alpha chain F precursor homologue A0A287AFM5, HLA class I histocompatibility antigen, alpha chain F precursor homologue A0A287AJS8, HLA class I histocompatibility antigen, alpha chain F precursor homologue A0A287B0R8, HLA class I histocompatibility antigen, alpha chain F precursor homologue A0A5G2R517, HLA class I histocompatibility antigen, alpha chain F precursor homologue A0A8W4F753, LOC100513601 (SLA-1A)(22-346), HLA class I histocompatibility antigen, alpha chain F precursor homologue A0A8W4FNN4, HLA class I histocompatibility antigen, alpha chain F precursor homologue F1RTG6
  Homologues of HLA class I histocompatibility antigen, alpha chain G precursor = any of HLA class I histocompatibility antigen, alpha chain G precursor homologue A0A287AFM5, HLA class I histocompatibility antigen, alpha chain G precursor homologue A0A287AJS8, HLA class I histocompatibility antigen, alpha chain G precursor homologue A0A287B0R8, HLA class I histocompatibility antigen, alpha chain G precursor homologue A0A5G2R517, HLA class I histocompatibility antigen, alpha chain G precursor homologue A0A8W4F753, LOC100513601 (SLA-1A)(25-338), HLA class I histocompatibility antigen, alpha chain G precursor homologue A0A8W4FNN4, HLA class I histocompatibility antigen, alpha chain G precursor homologue F1RTG6
  Homologues of class I MHC B7 = any of class I MHC B7 homologue A0A287AFM5, class I MHC B7 homologue A0A287AJS8, class I MHC B7 homologue A0A287B0R8, class I MHC B7 homologue A0A5G2R517, class I MHC B7 homologue A0A8W4F753, LOC100513601 (SLA-1A)(25-362), class I MHC B7 homologue A0A8W4FNN4, class I MHC B7 homologue F1RTG6
  Antigen peptide bound class I MHC = complex of Beta-2-microglobulin:class I MHC heavy chain Complex, Antigen
  Beta-2-microglobulin:class I MHC heavy chain Complex = complex of B2M(21-119), MHC Class I
  MHC Class I = any of Homologues of HLA class I histocompatibility antigen, alpha chain F precursor, Homologues of HLA class I histocompatibility antigen, alpha chain G precursor, Homologues of class I MHC B7, HLA class I histocompatibility antigen, Cw-7 alpha chain precursor homologue A0A287AJS8
PMID: 19217269, 14508490

(2) Fusion of ERC and phagosome
Equation: Class I MHC HC:B2M:Erp57 [recycling endosome membrane] + phospho-SNAP23 [phagocytic vesicle membrane] + VAMP8,VAMP3 [recycling endosome membrane] => p-S95-SNAP23:VAMP8,VAMP3 [phagocytic vesicle membrane] + Class I MHC HC:B2M:Erp57 [phagocytic vesicle membrane]
Where:
  Class I MHC HC:B2M:Erp57 = complex of PDIA3, Class I MHC heavy chain (MHC HC), B2M(21-119)
  phospho-SNAP23: with O-phospho-L-serine at 95
  VAMP8,VAMP3 = any of VAMP3, VAMP8
  p-S95-SNAP23:VAMP8,VAMP3 = complex of VAMP8,VAMP3, phospho-SNAP23
PMID: 25083866

Members (13): A0A287AFM5, A0A287AJS8, A0A287B0R8, A0A5G2R517, A0A8W4F753, A0A8W4FNN4, B2M, F1RTG6, PDIA3, SLA-1A, SNAP23, VAMP3, VAMP8

Name of the pathway: ER-Phagosome pathway
Reactome R-SSC-1236974; GO: antigen processing and presentation of exogenous peptide antigen via MHC class I, TAP-dependent (GO:0002479)

Part of: Antigen processing-Cross presentation

PMID: 18006660, 18802471, 15845646, 20171863, 16213220, 22915823, 14508489, 12669019, 17027300, 12151002, 14561893, 15728715, 14508490